Pathway: Inositol phosphate metabolism - Shewanella polaris
KEGG pathway spol00562
Organism: Shewanella polaris (Prokaryotes > Bacteria > other Gammaproteobacteria > Shewanella)
Derived from the reference map by orthology, which does not show that the pathway is active here.
Class: Metabolism > Carbohydrate metabolism

[Reactions]
  1D-myo-Inositol 3-phosphate => myo-Inositol. 1D-myo-Inositol 3-phosphate + H2O <=> myo-Inositol + Orthophosphate (R01187, EC 3.1.3.25). Catalysed by myo-inositol-1(or 4)-monophosphatase: suhB (FH971_07670).
  Inositol 1-phosphate => myo-Inositol. Inositol 1-phosphate + H2O <=> myo-Inositol + Orthophosphate (R01185, EC 3.1.3.25). Catalysed by myo-inositol-1(or 4)-monophosphatase: suhB.
  3-Oxopropanoate => Acetyl-CoA. 3-Oxopropanoate + CoA + NAD+ <=> Acetyl-CoA + CO2 + NADH + H+ (R00705, EC 1.2.1.18, 1.2.1.27). Catalysed by malonate-semialdehyde dehydrogenase (acetylating) / methylmalonate-semialdehyde dehydrogenase: FH971_04670, FH971_12975.
  3-Oxopropanoate => Acetyl-CoA. 3-Oxopropanoate + CoA + NADP+ <=> Acetyl-CoA + CO2 + NADPH + H+ (R00706, EC 1.2.1.18). Catalysed by malonate-semialdehyde dehydrogenase (acetylating) / methylmalonate-semialdehyde dehydrogenase: FH971_04670, FH971_12975.
  Glycerone phosphate => D-Glyceraldehyde 3-phosphate. D-Glyceraldehyde 3-phosphate <=> Glycerone phosphate (R01015, EC 5.3.1.1). Catalysed by triosephosphate isomerase (TIM): FH971_15125.
  myo-Inositol 4-phosphate => myo-Inositol. myo-Inositol 4-phosphate + H2O <=> myo-Inositol + Orthophosphate (R01186, EC 3.1.3.25). Catalysed by myo-inositol-1(or 4)-monophosphatase: suhB.
